Pathway: Ascorbate and aldarate metabolism - Aequorivita ciconiae
KEGG pathway aev00053
Organism: Aequorivita ciconiae (Prokaryotes > Bacteria > Bacteroidota > Aequorivita)
Derived from the reference map by orthology, which does not show that the pathway is active here.
Class: Metabolism > Carbohydrate metabolism

## UDP-GlcA/GalA biosynthesis, UDP-Glc => UDP-GlcA => UDP-GalA (module M00999, complete in this genome)
(1) UDP-glucose => UDP-glucuronate. UDP-glucose + H2O + 2 NAD+ <=> UDP-glucuronate + 2 NADH + 2 H+ (R00286, EC 1.1.1.22). Catalysed by UDPglucose 6-dehydrogenase: EI546_06015.
(2) UDP-glucuronate <=> UDP-D-galacturonate (R01385, EC 5.1.3.6). Catalysed by UDP-glucuronate 4-epimerase: EI546_06010.

## Further reactions
- D-Glucuronate <=> L-Gulonate. L-Gulonate + NADP+ <=> D-Glucuronate + NADPH + H+ (R01481, EC 1.1.1.2). Catalysed by alcohol dehydrogenase (NADP+): EI546_02120.
- D-Glucuronolactone <=> D-Glucarate. D-Glucuronolactone + NAD+ + 2 H2O <=> D-Glucarate + NADH + H+ (R02957, EC 1.2.1.3). Catalysed by aldehyde dehydrogenase (NAD+): EI546_13930.
- 2,5-Dioxopentanoate <=> 2-Oxoglutarate. 2,5-Dioxopentanoate + NADP+ + H2O <=> 2-Oxoglutarate + NADPH + H+ (R00264, EC 1.2.1.3). Catalysed by aldehyde dehydrogenase (NAD+): EI546_13930.

## Modules complete in this genome
- UDP-GlcA/GalA biosynthesis, UDP-Glc => UDP-GlcA => UDP-GalA (M00999)
